UDP-alpha-D-glucuronate biosynthesis in Caballeronia ptereochthonis

Class: Nucleotide-sugar biosynthesis. Proteins placed by automatic annotation (unreviewed entries).

Sub-pathway: UDP-alpha-D-glucuronate from UDP-alpha-D-glucose
Step 1 of 1: UDP-glucose 6-dehydrogenase (EC 1.1.1.22). Genes: AWB83_02840 (A0A158B736), AWB83_06033 (A0A158DX94)
  UDP-alpha-D-glucose + 2 NAD(+) + H2O = UDP-alpha-D-glucuronate + 2 NADH + 3 H(+) [RHEA:23596]
